Glyoxylate cycle in Agarivorans albus MKT 106

Class: Carbohydrate metabolism. Proteins placed by automatic annotation (unreviewed entries).

Sub-pathway: (S)-malate from isocitrate
Step 2 of 2: malate synthase (EC 2.3.3.9). Genes: glcB (AALB_3245, R9PPC9)
  glyoxylate + acetyl-CoA + H2O = (S)-malate + CoA + H(+) [RHEA:18181]
